Carbohydrate-active enzymes of one genome, by CAZy family (locus or protein name [GenBank protein]).
Glycoside Hydrolases (GH) in 12 proteins; GlycosylTransferases (GT) in 51 proteins; Carbohydrate Esterases (CE) in 1 proteins; Auxiliary Activitys (AA) in 1 proteins; Carbohydrate-Binding Modules (CBM) in 2 proteins

GH18
  chitinase (LmjF16.0790) [CAJ03656.1]
GH31
  LmjF18.0090 [CAJ03446.1]
  LmjF36.4100 [CAJ09376.1]
GH32
  L5769.1 (fragment) [CAG9567692.1]
  LmjF23.0870 [CAB55620.1]
  LmjF23.0880 [CAG9574278.1]
  LMJF_27_2340 / LmjF27_2340 [CBZ12307.1]
  LMJF_35_0640 / LmjF35_0640 [CBZ12692.1]
GH63
  LmjF28.2200 [CAJ05671.1]
GH65
  LmjF34.2240 [CAJ07937.1]
  LmjF36.5240 [CAJ09496.1]
GH85
  LmjF33.2260 [CAJ06605.1]
GT1+GT1
  LmjF30.0530 [CAJ05919.1]
GT2
  LmjF36.0220 [CAJ08973.1]
GT4
  LMJF_35_5250 / LmjF35_5250 (Alg11) [CBZ13153.1]
  LmjF33.1670 [CAJ06430.1]
  LmjF34.2420 [CAJ07955.1]
  LmjF31.1870 [CAJ08375.1]
  LmjF16.0950 [CAJ03717.1]
  LmjF31.1880 [CAJ08376.1]
GT11
  LMJF_01_0100 / LmjF01_0100 [CBZ11813.1]
GT22
  LmjF12.0160 [CAJ02436.1]
  LmjF36.1200 [CAJ09073.1]
GT24
  LMJF_29_2110 / LmjF29_2110 [CBZ12552.1]
GT25
  LmjF13.0930 [CAC14619.1]
  LmjF36.3450 [CAJ09308.1]
GT33
  LmjF18.0900 [CAJ03816.1]
GT40
  β-1,3-galactofuranosyltransferase (Lpg1;LmjF25.0010) [CAJ04354.1]
  LmjF26.0550 (Lpg1L) [CAG9576336.1]
  LmjF33.0300 (Lpg1R) [CAJ05927.1]
  LmjF05.1230 / LmjF19.1650 / LmjF32.3990 [CAJ07271.1]
GT50
  LmjF30.2030 [CAJ06389.1]
GT58
  LmjF36.2040 (probable fragment) [CAJ09161.1]
GT60
  LmjF17.1020 [CAJ03790.1]
  LMJF_02_0240 / LmjF02_0240 [CBZ11914.1]
GT66
  LMJF_35_1150 / LmjF35_1150 (Stt3) [CAB61569.1]
  LMJF_35_1130 / LmjF35_1130 [CBZ12740.1]
  LMJF_35_1140 / LmjF35_1140 [CBZ12741.1]
  LMJF_35_1160 / LmjF35_1160 [CBZ12743.1]
GT67
  phosphoglycan β-1,3-galactosyltransferase 4 (Scg4;LmjF36.0010) [CAJ08951.1]
  phosphoglycan β-1,3-galactosyltransferase 2 (Scg2;LmjF21.0010) (initiating/elongating) [CAJ03688.1]
  phosphoglycan β-1,3-galactosyltransferase 3 (Scg3;LMJF_02_0010) (initiating) [CBZ11889.1]
  LmjF31.3190 (Scg5) [CAJ08611.1]
  UDP-Gal: phosphoglycan β-1,3-galactosyltransferase 1 (Scg1;LmjF07.1170) [AAP55677.1]
  phosphoglycan β-1,3 galactosyltransferase 6 (SCG6;LmjF25.2460) [CAJ05654.1]
  LmjF14.1400 [CAJ03215.1]
  LMJF_02_0160 / LmjF02_0160 (ScgR6) [CBZ11906.1]
  LMJF_02_0170 / LmjF02_0170 (Scgr5) [CBZ11907.1]
  LMJF_02_0190 / LmjF02_0190 (Scgr4) [CAG9567170.1]
  LMJF_02_0200 / LmjF02_0200 (Scgr3) [CBZ11910.1]
  LMJF_02_0210 / LmjF02_0210 (Scgr2) [CBZ11911.1]
  LMJF_02_0230 / LmjF02_0230 (Scgr1) [CAG9567174.1]
  LMJF_35_0010 / LmjF35_0010 (Scg7) [CBZ12630.1]
GT79
  GDP-α-D-Ara: phosphoglycan α-1,2-arabinopyranosyltransferase 1 (Sca1;Sca2;LMJF_02_0220;LMJF_02_018) [CBZ11908.1]
  LmjF34.0510 [CAJ07756.1]
GT108
  LMJF_10_1230 [CAJ03072.1]
  LMJF_10_1260 [CAJ03084.1]
  LMJF_10_1280 [CAJ03093.1]
  LMJF_10_1240 [CAJ03073.1]
  LMJF_10_1270 [CAJ03088.1]
  LMJF_10_1290 [CAJ03098.1]
  LMJF_10_1250 [CAJ03078.1]
GTnc
  LMJF_02_0330 [CBZ11923.1]
CE9
  LMJFC_360005900:CDS1 [CAG9583514.1]
AA3
  LMJFC_360046000:CDS1 [CAG9583860.1]
CBM48
  LmjF23.0490 [CAJ04155.1]
  LMJFC_320041500:CDS1 [CAG9580444.1]

Name of this entry: Leishmania major strain Friedlin.